Hormone signaling, transport, and metabolism

Organism: Cannabis sativa subsp. indica
Source: Plant Reactome R-CSK-2744341

Inferred computationally, by protein orthology, from the curated rice pathway; names of forms and residue numbers follow that pathway's proteins.

Part of: Metabolism and regulation
Contains the pathways:
- Strigolactone biosynthesis (followed by: Strigolactone signaling)
- Strigolactone signaling
- IAA biosynthesis I
- IAA biosynthesis II
- IAA biosynthesis VI (via indole-3-acetamide)
- Brassinosteroid biosynthesis II
- Cytokinins 7-N-glucoside biosynthesis
- Cytokinins 9-N-glucoside biosynthesis
- Cytokinins-O-glucoside biosynthesis
- Jasmonic acid biosynthesis
- Jasmonic acid signaling
- GA12 biosynthesis
- Gibberellin biosynthesis I (non C-3, non C-13 hydroxylation)
- Gibberellin biosynthesis II (early C-3 hydroxylation)
- Gibberellin biosynthesis III (early C-13 hydroxylation)
- ABA biosynthesis and mediated signaling
- Abscisic acid homeostasis
- Ethylene biosynthesis and signaling
- Brassinosteroid signaling
- Gibberellin signaling
- Salicylic acid signaling
- Auxin signalling
- Auxin transport

Genes (sub-pathways included) (221): PK00039.1, PK00087.1, PK00103.1, PK00207.1, PK00235.1, PK00238.1, PK00375.1, PK00417.1, PK00471.1, PK00765.1, PK00778.1, PK01069.1, PK01078.1, PK01125.1, PK01178.1, PK01239.1, PK01321.1, PK01346.1, PK01460.1, PK01465.1, PK01502.1, PK01649.1, PK01666.1, PK01764.1, PK01959.1, PK02036.1, PK02049.1, PK02364.1, PK02614.1, PK02684.1, PK02748.1, PK02899.1, PK03000.1, PK03565.1, PK03600.1, PK03618.1, PK03863.1, PK03930.1, PK04124.1, PK04189.1, PK04564.1, PK04684.1, PK04950.1, PK04994.1, PK05014.1, PK05083.1, PK05555.1, PK05633.1, PK05726.1, PK05793.1, PK05877.1, PK06347.1, PK06586.1, PK06651.1, PK06737.1, PK06987.1, PK07006.1, PK07078.1, PK07515.1, PK07548.1, PK07569.1, PK07635.1, PK07867.1, PK07899.1, PK08044.1, PK08127.1, PK08141.1, PK08276.1, PK08352.1, PK08466.1, PK08599.1, PK08670.1, PK08979.1, PK09047.1, PK09104.1, PK09121.1, PK09859.1, PK09965.1, PK09996.1, PK10087.1, PK10100.1, PK10120.1, PK10220.1, PK10224.1, PK10250.1, PK10365.1, PK10419.1, PK10515.1, PK10576.1, PK10834.1, PK11000.1, PK11096.1, PK11230.1, PK11278.1, PK11587.1, PK11709.1, PK11991.1, PK12073.1, PK12482.1, PK12669.1, PK12808.1, PK12902.1, PK13064.1, PK13254.1, PK13255.1, PK13330.1, PK13351.1, PK13425.1, PK13444.1, PK13764.1, PK13967.1, PK14152.1, PK14215.1, PK14433.1, PK14520.1, PK14577.1, PK14609.1, PK14622.1, PK14700.1, PK14766.1, PK14852.1, PK14926.1, PK15174.1, PK15319.1, PK15610.1, PK15676.1, PK15744.1, PK15768.1, PK15904.1, PK15955.1, PK16033.1, PK16038.1, PK16131.1, PK16225.1, PK16229.1, PK16512.1, PK16789.1, PK16973.1, PK16974.1, PK17007.1, PK17030.1, PK17145.1, PK17161.1, PK17319.1, PK17392.1, PK17468.1, PK17530.1, PK17531.1, PK17611.1, PK17738.1, PK17790.1, PK17922.1, PK17931.1, PK18169.1, PK18282.1, PK18312.1, PK18377.1, PK18500.1, PK18564.1, PK18565.1, PK18828.1, PK19054.1, PK19088.1, PK19160.1, PK19292.1, PK19328.1, PK19741.1, PK19769.1, PK20139.1, PK20299.1, PK20332.1, PK20367.1, PK20385.1, PK20389.1, PK20553.1, PK20936.1, PK21105.1, PK21235.1, PK21518.1, PK21648.1, PK21886.1, PK22222.1, PK22681.1, PK22763.1, PK22860.1, PK22903.1, PK22967.1, PK23042.1, PK23087.1, PK23186.1, PK23291.1, PK23714.1, PK23863.1, PK24567.1, PK24734.1, PK24765.1, PK25169.1, PK25206.1, PK25269.1, PK25491.1, PK25720.1, PK25743.1, PK25762.1, PK26026.1, PK26116.1, PK26157.1, PK26305.1, PK26770.1, PK27290.1, PK27301.1, PK27347.1, PK27382.1, PK27762.1, PK27862.1, PK28021.1, PK28057.1, PK28319.1, PK28719.1, PK28774.1, PK29258.1, PK29475.1